EMBL GEMs Crenothrix polyspora: Lipopolysaccharide Biosynthesis / Recycling
Organism: Crenothrix polyspora
33 reactions and 26 genes.
The model file names no subsystems; reactions are grouped by the subsystem or pathway that their identifiers have in BiGG, VMH, KEGG or MetaCyc, so a group may be only a fragment of its pathway.

1. 3-deoxy -D-manno-octulosonic -acid 8-phosphate synthase (KDOPS), EC 2.5.1.55
   D-Arabinose 5-phosphate + H2O + Phosphoenolpyruvate → 3-Deoxy-D-manno-octulosonate 8-phosphate + Phosphate  (cytosol)
   Genes: WP_087143450.1

2. 3-deoxy-manno-octulosonate-8-phosphatase (KDOPP), EC 3.1.3.45
   H2O + 3-Deoxy-D-manno-octulosonate 8-phosphate → 3-Deoxy-D-manno-2-octulosonate + Phosphate  (cytosol)
   Genes: WP_087142016.1

3. 3-deoxy-manno-octulosonate cytidylyltransferase (KDOCT2), EC 2.7.7.38
   CTP + 3-Deoxy-D-manno-2-octulosonate → CMP-3-deoxy-D-manno-octulosonate + Diphosphate  (cytosol)
   Genes: WP_087144274.1

4. 3-deoxy-D-manno-octulosonic acid transferase (MOAT), EC 2.4.99.12
   CMP-3-deoxy-D-manno-octulosonate + 2,3,2'3'-Tetrakis(beta-hydroxymyristoyl)-D-glucosaminyl-1,6-beta-D-glucosamine 1,4'-bisphosphate → CMP + H+ + KDO-lipid IV(A)  (cytosol)
   Genes: WP_087145172.1

5. 3-deoxy-D-manno-octulosonic acid transferase (MOAT2), EC 2.4.99.13
   CMP-3-deoxy-D-manno-octulosonate + KDO-lipid IV(A) → CMP + H+ + KDO(2)-lipid IV(A)  (cytosol)
   Genes: WP_087145172.1

6. Endotoxin Synthesis (lauroyl transferase) (EDTXS1), EC 2.3.1.241
   Dodecanoyl-ACP (n-C12:0ACP) + KDO(2)-lipid IV(A) → Acyl carrier protein + KDO(2)-lipid IV(A) with laurate  (cytosol)

7. UDP-N-acetylglucosamine acyltransferase (UAGAAT), EC 2.3.1.129
   (R)-3-Hydroxytetradecanoyl-[acyl-carrier protein] + UDP-N-acetyl-D-glucosamine ⇌ Acyl carrier protein + UDP-3-O-(3-hydroxytetradecanoyl)-N-acetylglucosamine  (cytosol)
   Genes: WP_087144807.1 or WP_087145127.1 or (WP_087142615.1 and WP_087145127.1)

8. UDP-3-O-acetylglucosamine deacetylase (UHGADA), EC 3.5.1.108
   H2O + UDP-3-O-(3-hydroxytetradecanoyl)-N-acetylglucosamine → Acetate + UDP-3-O-(3-hydroxytetradecanoyl)-D-glucosamine  (cytosol)
   Genes: WP_087143370.1

9. UDP-3-O-(3-hydroxymyristoyl)glucosamine acyltransferase (U23GAAT), EC 2.3.1.191
   (R)-3-Hydroxytetradecanoyl-[acyl-carrier protein] + UDP-3-O-(3-hydroxytetradecanoyl)-D-glucosamine → Acyl carrier protein + H+ + UDP-2,3-bis(3-hydroxytetradecanoyl)glucosamine  (cytosol)
   Genes: WP_087143215.1

10. Lipid A disaccaride synthase (LPADSS), EC 2.4.1.182
   2,3-Bis(3-hydroxytetradecanoyl)-beta-D-glucosaminyl 1-phosphate + UDP-2,3-bis(3-hydroxytetradecanoyl)glucosamine → H+ + Lipid A Disaccharide + UDP  (cytosol)
   Genes: WP_087142134.1

11. Tetraacyldisaccharide 4'kinase (TDSK), EC 2.7.1.130
   ATP + Lipid A Disaccharide → ADP + H+ + 2,3,2'3'-Tetrakis(beta-hydroxymyristoyl)-D-glucosaminyl-1,6-beta-D-glucosamine 1,4'-bisphosphate  (cytosol)
   Genes: WP_087144275.1

12. UDP-sugar hydrolase (USHD), EC 3.6.1.54
   H2O + UDP-2,3-bis(3-hydroxytetradecanoyl)glucosamine → 2 H+ + 2,3-Bis(3-hydroxytetradecanoyl)-beta-D-glucosaminyl 1-phosphate + UMP  (cytosol)
   Genes: WP_087142153.1 or WP_087143496.1

13. Endotoxin Synthesis (myristoyl transferase) (EDTXS2), EC 2.3.1.243
   KDO(2)-lipid IV(A) with laurate + Myristoyl-ACP (n-C14:0ACP) → Acyl carrier protein + KDO(2)-lipid (A)  (cytosol)

14. Heptosyltransferase I (LPS core synthesis) (HEPT1), EC 2.4
   ADP-L-glycero-D-manno-heptose + KDO(2)-lipid (A) → ADP + H+ + Heptosyl-kdo2-lipidA  (cytosol)

15. Heptosyltransferase II (LPS core synthesis) (HEPT2), EC 2
   ADP-L-glycero-D-manno-heptose + Heptosyl-kdo2-lipidA → ADP + H+ + Heptosyl-heptosyl-kdo2-lipidA  (cytosol)
   Genes: WP_087143675.1

16. Glucosyltransferase (LPS core synthesis) (glucosyl-(1->4Hep1)-heptosyl-(1->3)-heptosyl-(1->5)-kdo2-lipidA) (GLCTR4)
   Heptosyl-heptosyl-kdo2-lipidA + UDPglucose → H+ + UDP + Glucosyl-heptosyl-heptosyl-kdo2-lipidA  (cytosol)

17. Heptosyltransferase (LPS core synthesis) (heptosyl-(1->3Hep2)-glucosyl-(1->4Hep1)-heptosyl-(1->3)-heptosyl-(1->5)-kdo2-lipidA) (HEPT5)
   ADP-L-glycero-D-manno-heptose + Glucosyl-heptosyl-heptosyl-kdo2-lipidA → ADP + H+ + Heptosyl-glucosyl-heptosyl-heptosyl-kdo2-lipidA  (cytosol)
   Genes: WP_087143967.1

18. Geobacter metallireucens modelified lipid A transport via ABC system (periplasm) (GM1LIPAabcpp)
   ATP [cytosol] + H2O [cytosol] + Heptosyl-glucosyl-heptosyl-heptosyl-kdo2-lipidA [cytosol] → ADP [cytosol] + H+ [cytosol] + Phosphate [cytosol] + Heptosyl-glucosyl-heptosyl-heptosyl-kdo2-lipidA [periplasm]
   Genes: WP_087144160.1

19. 4-amino-4-deoxy-L-arabinotransferase (LPS lipid A modification, periplasmic face of membrane)) (LA4NTGM1pp)
   Undecaprenyl phosphate-4-amino-4-deoxy-L-arabinose + Heptosyl-glucosyl-heptosyl-heptosyl-kdo2-lipidA → Undecaprenyl phosphate + 4-Amino-4-deoxy-L-arabinose modified core oligosaccharide lipid A (G. metallireducens, variant 1)  (periplasm)

20. G. metallireducens core lipid A transport via ABC system (periplasm to extracellular) (GM1LIPAabctex)
   ATP [cytosol] + H2O [cytosol] + 4-Amino-4-deoxy-L-arabinose modified core oligosaccharide lipid A (G. metallireducens, variant 1) [periplasm] → ADP [cytosol] + H+ [cytosol] + Phosphate [cytosol] + 4-Amino-4-deoxy-L-arabinose modified core oligosaccharide lipid A (G. metallireducens, variant 1) [extracellular space]

21. Undecaprenyl phosphate transport (cytoplasm to periplasm) (UDCPPtppi)
   Undecaprenyl phosphate [periplasm] → Undecaprenyl phosphate [cytosol]

22. Lipid A transport via ABC system (periplasm) (LIPAabcpp)
   ATP [cytosol] + H2O [cytosol] + KDO(2)-lipid (A) [cytosol] → ADP [cytosol] + H+ [cytosol] + Phosphate [cytosol] + KDO(2)-lipid (A) [periplasm]
   Genes: WP_087144160.1 or WP_087144799.1

23. Phosphoethanolamine transferase (c-C16:1) (PETNT161pp)
   KDO(2)-lipid (A) + Phosphatidylethanolamine (dihexadec-9enoyl, n-C16:1) → 1,2-Diacyl-sn-glycerol (dihexadec-9-enoyl, n-C16:1) + Phosphoethanolamine KDO(2)-lipid (A)  (periplasm)
   Genes: WP_087143012.1

24. Phosphoethanolamine lipid A transport via vector (periplasm to extracellular) (ENLIPAtex)
   Phosphoethanolamine KDO(2)-lipid (A) [periplasm] → Phosphoethanolamine KDO(2)-lipid (A) [extracellular space]

25. Phosphoethanolamine transferase (c-C16:1) (PETNT181pp)
   KDO(2)-lipid (A) + Phosphatidylethanolamine (dioctadec-11-enoyl, n-C18:1) → 1,2-Diacyl-sn-glycerol (dioctadec-11-enoyl, n-C18:1) + Phosphoethanolamine KDO(2)-lipid (A)  (periplasm)
   Genes: WP_087143012.1

26. Sedoheptulose 7-phosphate isomerase (S7PI), EC 5.3.1.28
   Sedoheptulose 7-phosphate → D-Glycero-D-manno-heptose 7-phosphate  (cytosol)
   Genes: WP_087143963.1 or WP_087144655.1

27. D-glycero-D-manno-heptose 7-phosphate kinase (GMHEPK)
   ATP + D-Glycero-D-manno-heptose 7-phosphate → ADP + D-Glycero-D-manno-heptose 1,7-bisphosphate + H+  (cytosol)
   Genes: WP_087143962.1 or WP_087144058.1

28. D-glycero-D-manno-heptose 1,7-bisphosphate phosphatase (GMHEPPA)
   D-Glycero-D-manno-heptose 1,7-bisphosphate + H2O → D-Glycero-D-manno-heptose 1-phosphate + Phosphate  (cytosol)
   Genes: WP_087145306.1

29. D-glycero-D-manno-hepose 1-phosphate adenyltransferase (GMHEPAT), EC 2.7.7.70
   ATP + D-Glycero-D-manno-heptose 1-phosphate + H+ → ADP-D-glycero-D-manno-heptose + Diphosphate  (cytosol)
   Genes: WP_087143962.1 or WP_087144058.1

30. ADP-D-glycero-D-manno-heptose epimerase (AGMHE), EC 5.1.3.20
   ADP-D-glycero-D-manno-heptose → ADP-L-glycero-D-manno-heptose  (cytosol)
   Genes: WP_087143961.1

31. UDP-glucuronate C-4'' decarboxylase (UDPGDC), EC 1.1.1.305
   NAD+ + UDP-D-glucuronate → CO2 + NADH + UDP-4-keto-pyranose  (cytosol)

32. UDP-4''-ketopentose:UDP-4-amino-4-deoxy-L-arabinose aminotransferase (UDPKAAT), EC 2.6.1.87
   L-Glutamate + UDP-4-keto-pyranose ⇌ 2-Oxoglutarate + Uridine 5''-diphospho-{beta}-4-deoxy-4-amino-L-arabinose  (cytosol)
   Genes: WP_087142625.1 or WP_087142629.1

33. Transport (cytoplasm to periplasm) (ULA4Ntppi)
   Undecaprenyl phosphate-4-amino-4-deoxy-L-arabinose [cytosol] → Undecaprenyl phosphate-4-amino-4-deoxy-L-arabinose [periplasm]